Organism: Streptomyces argyrophylli. Proteins placed by automatic annotation (unreviewed entries).

Other members. Genes: HKX69_15035 (A0A6M4PP10)

Pathway: acetoin degradation (ketone degradation) in Streptomyces argyrophylli.
